Organism: Quercus lobata
Source: MapMan bin assignment (PLAZA 5.0)

Genes assigned to this bin (1):
- LOC115989755 (probable GTP diphosphokinase RSH2, chloroplastic)

MapMan bin: Multi-process regulation > ppGpp (hyperphosphorylated guanylate) signalling > bifunctional ppGpp synthetase and hydrolase (RSH)
Identifier: 27.13.2
Parent bin: Multi-process regulation > ppGpp (hyperphosphorylated guanylate) signalling
